Reactions with no subsystem in Schizophyllum commune (strain H4-8 / FGSC 9210)
Subsystem of Path2Models BMID000000140610, a genome-scale metabolic model of Schizophyllum commune (strain H4-8 / FGSC 9210). It holds 23 reactions and 35 genes.

1. O3-acetyl-L-serine:thiosulfate 2-amino-2-carboxyethyltransferase (reducing, L-cysteine-forming), EC 2.5.1.47, 2.5.1.49, 4.2.99.8
   H(+) + thioredoxin + trioxidosulfanidosulfate(1-) + O-acetyl-L-serine zwitterion <=> thioredoxin disulfide + acetate + L-cysteine zwitterion + HSO(3)(-)  (intracellular)
   Genes: SCHCODRAFT_02738874 or SCHCODRAFT_02632888 or SCHCODRAFT_02614313

2. citrate oxaloacetate-lyase (forming acetate from the pro-S carboxymethyl group of citrate), EC 4.1.3.6
   citrate <=> acetate + oxaloacetate  (intracellular)
   Genes: SCHCODRAFT_02643117 or SCHCODRAFT_02605913 or SCHCODRAFT_02636059 or SCHCODRAFT_02625961

3. R02508, EC 2.5.1.48
   H(+) + succinate(2-) + cystathionine <=> L-cysteine zwitterion + O-succinyl-L-homoserinate(1-)  (intracellular)
   Genes: SCHCODRAFT_02590818

4. R03157, EC 3.1.2.4, 6.2.1.-
   CoA + ATP + 3-hydroxypropanoate <=> 3-hydroxypropanoyl-CoA(4-) + ADP + phosphate  (intracellular)
   Genes: SCHCODRAFT_02484941

5. 2-Acetolactate pyruvate-lyase (carboxylating), EC 2.2.1.6
   pyruvate + 2-Hydroxyethyl-ThPP <=> H(+) + 2-acetyllactate + Thiamine diphosphate  (intracellular)
   Genes: SCHCODRAFT_02608404 or SCHCODRAFT_02511095

6. methanol:hydrogen-peroxide oxidoreductase, EC 1.11.1.21, 1.11.1.6, 1.11.1.7
   2 H2O + formaldehyde <=> methanol + hydrogen peroxide  (intracellular)
   Genes: SCHCODRAFT_02620726 or SCHCODRAFT_02604628

7. 3-methyl-2-oxobutanoate:[dihydrolipoyllysine-residue (2-methylpropanoyl)transferase] lipoyllysine 2-oxidoreductase (decarboxylating, acceptor-2-methylpropanoylating), EC 1.2.4.4
   H(+) + 3-methyl-2-oxobutanoate + Enzyme N6-(lipoyl)lysine <=> CO(2) + [Dihydrolipoyllysine-residue (2-methylpropanoyl)transferase] S-(2-methylpropanoyl)dihydrolipoyllysine  (intracellular)
   Genes: SCHCODRAFT_02616011 or SCHCODRAFT_02607837

8. (S)-3-Methyl-2-oxopentanoate:[dihydrolipoyllysine-residue (2-methylpropanoyl)transferase] lipoyllysine 2-oxidoreductase (decarboxylating, acceptor-2-methylpropanoylating), EC 1.2.4.4
   H(+) + (S)-3-methyl-2-oxovalerate + Enzyme N6-(lipoyl)lysine <=> CO(2) + [Dihydrolipoyllysine-residue (2-methylpropanoyl)transferase] S-(2-methylbutanoyl)dihydrolipoyllysine  (intracellular)
   Genes: SCHCODRAFT_02616011 or SCHCODRAFT_02607837

9. 4-methyl-2-oxopentanoate:[dihydrolipoyllysine-residue (2-methylpropanoyl)transferase] lipoyllysine 2-oxidoreductase (decarboxylating, acceptor-2-methylpropanoylating), EC 1.2.4.4
   H(+) + 4-methyl-2-oxopentanoate + Enzyme N6-(lipoyl)lysine <=> CO(2) + [Dihydrolipoyllysine-residue (2-methylpropanoyl)transferase] S-(3-methylbutanoyl)dihydrolipoyllysine  (intracellular)
   Genes: SCHCODRAFT_02616011 or SCHCODRAFT_02607837

10. pyruvate:NAD+ 2-oxidoreductase (CoA-acetylating), EC 1.2.1.-, 1.2.1.51, 1.2.4.1, 1.8.1.4, 2.3.1.12
   CoA + pyruvate + NAD(+) <=> NADH(2-) + CO(2) + acetyl-CoA(4-)  (intracellular)
   Genes: SCHCODRAFT_02499212 or SCHCODRAFT_02643648 or SCHCODRAFT_02609793 or SCHCODRAFT_02608798

11. Acetyl-CoA:carbon-dioxide ligase (ADP-forming), EC 6.4.1.2
   acetyl-CoA(4-) + Carboxybiotin-carboxyl-carrier protein <=> malonyl-CoA(5-) + Holo-[carboxylase]  (intracellular)
   Genes: SCHCODRAFT_02618594

12. biotin-carboxyl-carrier-protein:carbon-dioxide ligase (ADP-forming), EC 6.3.4.14
   ATP + bicarbonate + Holo-[carboxylase] <=> Carboxybiotin-carboxyl-carrier protein + ADP + phosphate  (intracellular)
   Genes: SCHCODRAFT_02618594

13. 2-Oxoglutarate dehydrogenase complex, EC 1.2.1.52, 1.2.4.2, 1.8.1.4, 2.3.1.61
   CoA + 2-oxoglutarate + NAD(+) <=> NADH(2-) + CO(2) + succinyl-CoA(5-)  (intracellular)
   Genes: SCHCODRAFT_02643648 or SCHCODRAFT_02614888 or SCHCODRAFT_02606733

14. 2-oxoglutarate:[dihydrolipoyllysine-residue succinyltransferase]-lipoyllysine 2-oxidoreductase (decarboxylating, acceptor-succinylating), EC 1.2.4.2
   2 H(+) + 2-oxoglutarate + Enzyme N6-(lipoyl)lysine <=> CO(2) + [Dihydrolipoyllysine-residue succinyltransferase] S-succinyldihydrolipoyllysine  (intracellular)
   Genes: SCHCODRAFT_02643648 or SCHCODRAFT_02614888 or SCHCODRAFT_02606733

15. (1R,2S)-1-hydroxybutane-1,2,4-tricarboxylate:NAD+ oxidoreductase (decarboxylating), EC 1.1.1.87
   H(+) + oxalo-glutarate <=> CO(2) + 2-oxoadipate(2-)  (intracellular)
   Genes: SCHCODRAFT_02623734

16. RXN-13158.c, EC 1.1.1.85
   NAD(+) + (2R,3S)-3-isopropylmalate(2-) <=> NADH(2-) + CO(2) + 4-methyl-2-oxopentanoate  (intracellular)
   Genes: SCHCODRAFT_02623266

17. 2-Propyn-1-al:NAD+ oxidoreductase, EC 1.2.1.3
   H2O + prop-2-ynal + NAD(+) <=> 2 H(+) + NADH(2-) + propynoate  (intracellular)
   Genes: SCHCODRAFT_02606953 or SCHCODRAFT_02629080 or SCHCODRAFT_02622747

18. (1R,2S)-1-hydroxybutane-1,2,4-tricarboxylate:NAD+ oxidoreductase (decarboxylating), EC 1.1.1.155, 1.1.1.87
   H(+) + NADH(2-) + oxalo-glutarate <=> NAD(+) + (1R,2S)-homoisocitrate  (intracellular)
   Genes: SCHCODRAFT_02623734

19. citrate hydroxymutase, EC 4.2.1.3
   isocitrate(3-) <=> citrate  (intracellular)
   Genes: SCHCODRAFT_02643998 or SCHCODRAFT_02697228

20. squalene synthase, EC 2.5.1.21
   H(+) + 2 Farnesyl diphosphate + NADPH <=> 2 diphosphate(3-) + squalene + NADP(+)  (intracellular)
   Genes: SCHCODRAFT_02603898

21. succinate:acceptor oxidoreductase, EC 1.3.99.1
   AH2 + fumarate(2-) <=> succinate(2-) + an oxidized electron acceptor  (intracellular)
   Genes: SCHCODRAFT_02616106 or SCHCODRAFT_02611771 or SCHCODRAFT_02605941 or SCHCODRAFT_02643337

22. 3-isopropylmalate dehydratase, EC 4.2.1.33
   (2S)-2-isopropylmalate(2-) <=> (2R,3S)-3-isopropylmalate(2-)  (intracellular)
   Genes: SCHCODRAFT_02540071

23. BIOMASS_REACTION
   glycine + L-tyrosine zwitterion + L-aspartate(1-) + L-lysinium(1+) + L-threonine zwitterion + L-isoleucine zwitterion + L-leucine zwitterion + L-valine zwitterion + L-argininium(1+) + L-asparagine zwitterion + glutamate(1-) + L-glutamine zwitterion + L-proline + L-histidine zwitterion + L-alanine zwitterion + L-serine + L-cysteine zwitterion + L-methionine zwitterion + L-phenylalanine + L-tryptophan zwitterion + AMP + GMP(3-) + CMP + UMP(2-) + dAMP + dGMP(2-) + dCMP(2-) + dTMP + glycogen + ATP => ADP + phosphate + biomass  (biomass)